Organism: Phialocephala subalpina. Proteins placed by automatic annotation (unreviewed entries).

Member: enoyl-CoA hydratase 2 (EC 4.2.1.119); (3R)-hydroxyacyl-CoA dehydrogenase (EC 1.1.1.n12). Genes: PAC_12431 (A0A1L7XBX7)
  a (3R)-3-hydroxyacyl-CoA = a (2E)-enoyl-CoA + H2O [RHEA:26526]
  a (3R)-3-hydroxyacyl-CoA + NAD(+) = a 3-oxoacyl-CoA + NADH + H(+) [RHEA:32711]
Other members. Genes: PAC_02835 (A0A1L7WJK8)

Pathway: fatty acid beta-oxidation (lipid metabolism) in Phialocephala subalpina.
